L-lysine degradation via saccharopine pathway in Haliscomenobacter hydrossis DSM 1100

Class: Amino-acid degradation. Proteins placed by automatic annotation (unreviewed entries).

Sub-pathway: glutaryl-CoA from L-lysine
Step 6 of 6: dihydrolipoyllysine-residue succinyltransferase (EC 2.3.1.61). Genes: Halhy_3215 (F4KRY8)
  N(6)-[(R)-dihydrolipoyl]-L-lysyl-[protein] + succinyl-CoA = N(6)-[(R)-S(8)-succinyldihydrolipoyl]-L-lysyl-[protein] + CoA [RHEA:15213]
